Riboflavin biosynthesis in Bradyrhizobium stylosanthis

Class: Cofactor biosynthesis. Proteins placed by automatic annotation (unreviewed entries).

Sub-pathway: 2-hydroxy-3-oxobutyl phosphate from D-ribulose 5-phosphate
Step 1 of 1: 3,4-dihydroxy-2-butanone-4-phosphate synthase (EC 4.1.99.12). Genes: FBZ96_108331 (A0A560DBY0)
  D-ribulose 5-phosphate = (2S)-2-hydroxy-3-oxobutyl phosphate + formate + H(+) [RHEA:18457]

Sub-pathway: 5-amino-6-(D-ribitylamino)uracil from GTP
Step 2 of 4: diaminohydroxyphosphoribosylaminopyrimidine deaminase (EC 3.5.4.26); 5-amino-6-(5-phosphoribosylamino)uracil reductase (EC 1.1.1.193). Genes: FBZ96_106391 (A0A560DJR9)
  2,5-diamino-6-hydroxy-4-(5-phosphoribosylamino)-pyrimidine + H2O + H(+) = 5-amino-6-(5-phospho-D-ribosylamino)uracil + NH4(+) [RHEA:21868]
  5-amino-6-(5-phospho-D-ribitylamino)uracil + NADP(+) = 5-amino-6-(5-phospho-D-ribosylamino)uracil + NADPH + H(+) [RHEA:17845]

Sub-pathway: riboflavin from 2-hydroxy-3-oxobutyl phosphate and 5-amino-6-(D-ribitylamino)uracil
Step 1 of 2: 6,7-dimethyl-8-ribityllumazine synthase (EC 2.5.1.78). Genes: ribH (FBZ96_113130, A0A560D2R2), ribH (FBZ96_106389, A0A560DJR7)
  (2S)-2-hydroxy-3-oxobutyl phosphate + 5-amino-6-(D-ribitylamino)uracil = 6,7-dimethyl-8-(1-D-ribityl)lumazine + phosphate + 2 H2O + H(+) [RHEA:26152]

Not placed at a step:
Other members. Genes: FBZ96_1145 (A0A560D1L7)
